Organism: Hamiltosporidium magnivora. Proteins placed by automatic annotation (unreviewed entries).

Sub-pathway: glutathione from L-cysteine and L-glutamate
Step 1 of 2: glutamate--cysteine ligase (EC 6.3.2.2). Genes: CWI36_0311p0010 (A0A4Q9LGP7)
  L-cysteine + L-glutamate + ATP = gamma-L-glutamyl-L-cysteine + ADP + phosphate + H(+) [RHEA:13285]
Step 2 of 2: glutathione synthase (EC 6.3.2.3). Genes: CWI36_0097p0010 (A0A4Q9LMR5)
  gamma-L-glutamyl-L-cysteine + glycine + ATP = glutathione + ADP + phosphate + H(+) [RHEA:13557]

Pathway: glutathione biosynthesis (sulfur metabolism) in Hamiltosporidium magnivora.
